Sphingolipid metabolism - Anser cygnoides (swan goose)
KEGG pathway acyg00600
Organism: Anser cygnoides (swan goose) (Eukaryotes > Animals > Birds > Anseriformes)
Genes are placed on KEGG's reference pathway by orthology. The organism may not use every step.
Class: Metabolism > Lipid metabolism

[Sphingosine biosynthesis (module M00099, complete in this genome)]
(1) Palmitoyl-CoA => 3-Dehydrosphinganine. Palmitoyl-CoA + L-Serine <=> 3-Dehydrosphinganine + CoA + CO2 (R01281, EC 2.3.1.50). Catalysed by serine palmitoyltransferase: SPTLC3 (106036668), SPTLC2 (106038845), SPTLC1 (106045086).
(2) 3-Dehydrosphinganine => Sphinganine. Sphinganine + NADP+ <=> 3-Dehydrosphinganine + NADPH + H+ (R02978, EC 1.1.1.102). Catalysed by 3-dehydrosphinganine reductase: KDSR (106039930).
(3) Sphinganine => Dihydroceramide. Acyl-CoA + Sphinganine <=> CoA + Dihydroceramide (R06517, EC 2.3.1.291, 2.3.1.297, 2.3.1.298, 2.3.1.299). Catalysed by sphingoid base N-stearoyltransferase: CERS1 (106047960); sphingoid base N-palmitoyltransferase: CERS6 (106029829), CERS5 (106047737); very-long-chain ceramide synthase: 106044958, 106045005, CERS2 (106049279); very-long-chain ceramide synthase / ultra-long-chain ceramide synthase: CERS3 (106036468).
(4) Dihydroceramide => N-Acylsphingosine. Dihydroceramide + 2 Ferrocytochrome b5 + Oxygen + 2 H+ <=> N-Acylsphingosine + 2 Ferricytochrome b5 + 2 H2O (R06519, EC 1.14.19.17). Catalysed by sphingolipid 4-desaturase/C4-monooxygenase: DEGS1 (106031546), DEGS2 (106033723).
(5) N-Acylsphingosine => Sphingosine. N-Acylsphingosine + H2O <=> Fatty acid + Sphingosine (R01494, EC 3.5.1.23). Catalysed by alkaline ceramidase: ACER2 (106044153), ACER1 (106048423); acid ceramidase: ASAH1 (106035211); neutral ceramidase: 106034302.

[Lactosylceramide biosynthesis (module M00066, complete in this genome)]
(1) N-Acylsphingosine => Glucosylceramide. UDP-glucose + N-Acylsphingosine <=> UDP + Glucosylceramide (R01497, EC 2.4.1.80). Catalysed by ceramide glucosyltransferase: UGCG (106043037).
(2) Glucosylceramide => Lactosylceramide. Glucosylceramide + UDP-alpha-D-galactose <=> Lactosylceramide + UDP (R03354, EC 2.4.1.274). Catalysed by beta-1,4-galactosyltransferase 6: B4GALT6 (106037605); beta-1,4-galactosyltransferase 5: B4GALT5 (106041421).

[Sphingosine degradation (module M00100, complete in this genome)]
(1) Sphingosine => Sphingosine 1-phosphate. Sphingosine + ATP <=> Sphingosine 1-phosphate + ADP (R01926, EC 2.7.1.91). Catalysed by sphingosine kinase: SPHK1 (106034629).
(2) Sphingosine 1-phosphate => Ethanolamine phosphate. Sphingosine 1-phosphate <=> Ethanolamine phosphate + Hexadecenal (R06516, EC 4.1.2.27). Catalysed by sphinganine-1-phosphate aldolase: SGPL1 (106030688).

[Sulfoglycolipids biosynthesis, ceramide/1-alkyl-2-acylglycerol => sulfatide/seminolipid (module M00067, complete in this genome)]
(1) N-Acylsphingosine => Galactosylceramide. UDP-alpha-D-galactose + N-Acylsphingosine <=> UDP + Galactosylceramide (R01500, EC 2.4.1.47). Catalysed by ceramide galactosyltransferase: 106029878, UGT8 (106038627).
(2) Galactosylceramide => Sulfatide. 3'-Phosphoadenylyl sulfate + Galactosylceramide <=> Adenosine 3',5'-bisphosphate + Sulfatide (R04017, EC 2.8.2.11). Catalysed by galactosylceramide sulfotransferase: GAL3ST1 (106049052).
(3) New starting compound: 1-Alkyl-2-acylglycerol => Galactosyl-1-alkyl-2-acylglycerol. 1-Alkyl-2-acylglycerol + UDP-alpha-D-galactose <=> Galactosyl-1-alkyl-2-acylglycerol + UDP (R10804, EC 2.4.1.47). Catalysed by ceramide galactosyltransferase: 106029878, UGT8.
(4) Galactosyl-1-alkyl-2-acylglycerol => Seminolipid. 3'-Phosphoadenylyl sulfate + Galactosyl-1-alkyl-2-acylglycerol <=> Adenosine 3',5'-bisphosphate + Seminolipid (R10805, EC 2.8.2.11). Catalysed by galactosylceramide sulfotransferase: GAL3ST1.

[Further reactions]
  Dihydroceramide => Sphinganine. Dihydroceramide + H2O <=> Fatty acid + Sphinganine (R06518, EC 3.5.1.23). Catalysed by dihydroceramidase: ACER3 (106042388); acid ceramidase: ASAH1; neutral ceramidase: 106034302.
  Sphinganine => Sphinganine 1-phosphate. ATP + Sphinganine <=> ADP + Sphinganine 1-phosphate (R02976, EC 2.7.1.91). Catalysed by sphingosine kinase: SPHK1.
  Sphinganine 1-phosphate => Ethanolamine phosphate. Sphinganine 1-phosphate <=> Ethanolamine phosphate + Hexadecanal (R02464, EC 4.1.2.27). Catalysed by sphinganine-1-phosphate aldolase: SGPL1.
  Sphinganine 1-phosphate => Sphinganine. Sphinganine 1-phosphate + H2O <=> Sphinganine + Orthophosphate (R06520, EC 3.1.3.4). Catalysed by phospholipid phosphatase: PLPP3 (106032990), PLPP1 (106035619), PLPP2 (106049096); sphingosine-1-phosphate phosphatase 1: SGPP1 (106037176); sphingosine-1-phosphate phosphotase 2: SGPP2 (106036188).
  Phytoceramide => Phytosphingosine. Phytoceramide + H2O <=> Fatty acid + Phytosphingosine (R06528, EC 3.5.1.23). Catalysed by acid ceramidase: ASAH1; neutral ceramidase: 106034302.
  N-Acylsphingosine => Ceramide 1-phosphate. ATP + N-Acylsphingosine <=> ADP + Ceramide 1-phosphate (R01495, EC 2.7.1.138). Catalysed by ceramide kinase: CERK (106042026).
  Ceramide 1-phosphate => N-Acylsphingosine. Ceramide 1-phosphate + H2O <=> N-Acylsphingosine + Orthophosphate (R06522, EC 3.1.3.4). Catalysed by phospholipid phosphatase: PLPP3, PLPP1, PLPP2; sphingosine-1-phosphate phosphatase 1: SGPP1; sphingosine-1-phosphate phosphotase 2: SGPP2.
  Galactosylceramide => N-Acylsphingosine. Galactosylceramide + H2O <=> D-Galactose + N-Acylsphingosine (R03617, EC 3.2.1.46). Catalysed by galactosylceramidase: GALC (106033531).
  Sphingomyelin => N-Acylsphingosine. Sphingomyelin + H2O <=> N-Acylsphingosine + Choline phosphate (R02541, EC 3.1.4.12). Catalysed by sphingomyelin phosphodiesterase: SMPD1 (125180863); sphingomyelin phosphodiesterase 2: SMPD2 (106046128); sphingomyelin phosphodiesterase 3: SMPD3 (106043092); sphingomyelin phosphodiesterase 4: SMPD4 (106031303); ectonucleotide pyrophosphatase/phosphodiesterase family member 7: ENPP7 (106046744).
  N-Acylsphingosine <=> Sphingomyelin. N-Acylsphingosine + Phosphatidylcholine <=> Sphingomyelin + 1,2-Diacyl-sn-glycerol (R08969, EC 2.7.8.27). Catalysed by sphingomyelin synthase / ceramide phosphoethanolamine synthase / phosphatidylethanolamine phospholipase C: SGMS1 (106030221), SGMS2 (106038651).
  N-Acylsphingosine => Ceramide phosphoethanolamine. Phosphatidylethanolamine + N-Acylsphingosine <=> Ceramide phosphoethanolamine + 1,2-Diacyl-sn-glycerol (R13541, EC 2.7.8.48). Catalysed by sphingomyelin synthase / ceramide phosphoethanolamine synthase / phosphatidylethanolamine phospholipase C: SGMS1, SGMS2; ceramide phosphoethanolamine synthase / phosphatidylethanolamine phospholipase C: SAMD8 (106033004).
  Digalactosylceramide => Galactosylceramide. Digalactosylceramide + H2O <=> Galactosylceramide + D-Galactose (R04019, EC 3.2.1.22). Catalysed by alpha-galactosidase: GLA (106037662).
  Sulfatide => Galactosylceramide. Sulfatide + H2O <=> Galactosylceramide + Sulfate (R04856, EC 3.1.6.8). Catalysed by arylsulfatase A: ARSA (106048159).
  Digalactosylceramide => Digalactosylceramide sulfate. 3'-Phosphoadenylyl sulfate + Digalactosylceramide <=> Adenosine 3',5'-bisphosphate + Digalactosylceramide sulfate (R05105, EC 2.8.2.11). Catalysed by galactosylceramide sulfotransferase: GAL3ST1.
  Sphingosine => N-Acylsphingosine. Acyl-CoA + Sphingosine <=> CoA + N-Acylsphingosine (R01496, EC 2.3.1.291, 2.3.1.297, 2.3.1.298, 2.3.1.299). Catalysed by sphingoid base N-stearoyltransferase: CERS1; sphingoid base N-palmitoyltransferase: CERS6, CERS5; very-long-chain ceramide synthase: 106044958, 106045005, CERS2; very-long-chain ceramide synthase / ultra-long-chain ceramide synthase: CERS3.
  Sphingosine => Psychosine. UDP-alpha-D-galactose + Sphingosine <=> UDP + Psychosine (R01928, EC 2.4.1.47). Catalysed by ceramide galactosyltransferase: 106029878, UGT8.
  Psychosine => Sphingosine. Psychosine + H2O <=> D-Galactose + Sphingosine (R13179, EC 3.2.1.46). Catalysed by galactosylceramidase: GALC.
  Glucosylceramide => N-Acylsphingosine. Glucosylceramide + H2O <=> D-Glucose + N-Acylsphingosine (R01498, EC 3.2.1.45). Catalysed by glucosylceramidase: 106048495, 106048496, 106048534; non-lysosomal glucosylceramidase: GBA2 (106036309).
  Lactosylceramide => Glucosylceramide. Lactosylceramide + H2O <=> Glucosylceramide + D-Galactose (R03355, EC 3.2.1.23). Catalysed by beta-galactosidase: GLB1 (106041811).
  Lactosylceramide => Lactosylceramide sulfate. 3'-Phosphoadenylyl sulfate + Lactosylceramide <=> Adenosine 3',5'-bisphosphate + Lactosylceramide sulfate (R12960, EC 2.8.2.11). Catalysed by galactosylceramide sulfotransferase: GAL3ST1.
  Lactosylceramide sulfate => Lactosylceramide. Lactosylceramide sulfate + H2O <=> Lactosylceramide + Sulfate (R12961, EC 3.1.6.8). Catalysed by arylsulfatase A: ARSA.
  Gangliotriaosylceramide-II3 sulfate => Lactosylceramide sulfate. Gangliotriaosylceramide-II3 sulfate + H2O <=> Lactosylceramide sulfate + N-Acetyl-D-galactosamine (R12963, EC 3.2.1.52). Catalysed by hexosaminidase: HEXB (106042921), HEXA (106044224).
  Sphingosine 1-phosphate => Sphingosine. Sphingosine 1-phosphate + H2O <=> Sphingosine + Orthophosphate (R06521, EC 3.1.3.4). Catalysed by phospholipid phosphatase: PLPP3, PLPP1, PLPP2; sphingosine-1-phosphate phosphatase 1: SGPP1; sphingosine-1-phosphate phosphotase 2: SGPP2.
  GM4 => Galactosylceramide. Galactosylceramide + N-Acetylneuraminate <=> GM4 + H2O (R04018, EC 3.2.1.18). Catalysed by sialidase-2/3/4: NEU4 (106039133), NEU2 (106040292), NEU3 (125180057).
  Globoside => alpha-D-Galactosyl-(1->4)-beta-D-galactosyl-(1->4)-beta-D-glucosyl-(1<->1)-ceramide. alpha-D-Galactosyl-(1->4)-beta-D-galactosyl-(1->4)-beta-D-glucosyl-(1<->1)-ceramide + N-Acetyl-D-galactosamine <=> Globoside + H2O (R04184, EC 3.2.1.52). Catalysed by hexosaminidase: HEXB, HEXA.
  alpha-D-Galactosyl-(1->4)-beta-D-galactosyl-(1->4)-beta-D-glucosyl-(1<->1)-ceramide => Lactosylceramide. alpha-D-Galactosyl-(1->4)-beta-D-galactosyl-(1->4)-beta-D-glucosyl-(1<->1)-ceramide + H2O <=> D-Galactose + Lactosylceramide (R03618, EC 3.2.1.22). Catalysed by alpha-galactosidase: GLA.
  D-Galactosyl-N-acetyl-D-galactosaminyl-(N-acetylneuraminyl)-D-galactosyl-D-glucosylceramide => N-Acetyl-D-galactosaminyl-(N-acetylneuraminyl)-D-galactosyl-D-glucosylceramide. D-Galactosyl-N-acetyl-D-galactosaminyl-(N-acetylneuraminyl)-D-galactosyl-D-glucosylceramide + H2O <=> N-Acetyl-D-galactosaminyl-(N-acetylneuraminyl)-D-galactosyl-D-glucosylceramide + D-Galactose (R04633, EC 3.2.1.23). Catalysed by beta-galactosidase: GLB1.
  N-Acetyl-D-galactosaminyl-(N-acetylneuraminyl)-D-galactosyl-D-glucosylceramide => GM3. N-Acetyl-D-galactosaminyl-(N-acetylneuraminyl)-D-galactosyl-D-glucosylceramide + H2O <=> GM3 + N-Acetyl-D-galactosamine (R04586, EC 3.2.1.52). Catalysed by hexosaminidase: HEXB, HEXA.
  GM3 => Lactosylceramide. Lactosylceramide + N-Acetylneuraminate <=> GM3 + H2O (R03491, EC 3.2.1.18). Catalysed by sialidase-2/3/4: NEU4, NEU2, NEU3.
  GA1 => GA2. GA1 + H2O <=> GA2 + D-Galactose (R05112, EC 3.2.1.23). Catalysed by beta-galactosidase: GLB1.
  GA2 => Lactosylceramide. GA2 + H2O <=> Lactosylceramide + N-Acetyl-D-galactosamine (R03492, EC 3.2.1.52). Catalysed by hexosaminidase: HEXB, HEXA.
  D-Glucosylsphingosine => Sphingosine. D-Glucosylsphingosine + H2O <=> D-Glucose + Sphingosine (R13178, EC 3.2.1.45). Catalysed by glucosylceramidase: 106048495, 106048496, 106048534; non-lysosomal glucosylceramidase: GBA2.

[Other genes on the map]
  106030828: prosaposin isoform X2 [K12382]
  106031701: prosaposin-like [K12382]
  GM2A (106032694): ganglioside GM2 activator [K12383]

[Modules complete in this genome]
  Lactosylceramide biosynthesis (M00066)
  Sphingosine biosynthesis (M00099)
  Sphingosine degradation (M00100)
  Sulfoglycolipids biosynthesis, ceramide/1-alkyl-2-acylglycerol => sulfatide/seminolipid (M00067)
  Ceramide biosynthesis (M00094)
